Gluconeogenesis in Parenemella sanctibonifatiensis

Class: Carbohydrate biosynthesis. Proteins placed by automatic annotation (unreviewed entries).

Member: glucose-6-phosphate isomerase (EC 5.3.1.9). Genes: pgi (CGZ91_11520, A0A255ED96)
  alpha-D-glucose 6-phosphate = beta-D-fructose 6-phosphate [RHEA:11816]
Member: triose-phosphate isomerase (EC 5.3.1.1). Genes: tpiA (CGZ91_10180, A0A255EJR8)
  D-glyceraldehyde 3-phosphate = dihydroxyacetone phosphate [RHEA:18585]
Member: pyruvate carboxylase (EC 6.4.1.1). Genes: CGZ91_02885 (A0A255EMM0)
  hydrogencarbonate + pyruvate + ATP = oxaloacetate + ADP + phosphate + H(+) [RHEA:20844]
